Selenocysteinyl-tRNA(Sec) biosynthesis in Cryobacterium cheniae

Class: Aminoacyl-tRNA biosynthesis. Proteins placed by automatic annotation (unreviewed entries).

Sub-pathway: L-seryl-tRNA(Sec) from L-serine and tRNA(Sec)
Step 1 of 1: serine--tRNA ligase (EC 6.1.1.11). Genes: serS (E3T23_00215, A0A4V3IIY6)
  tRNA(Ser) + L-serine + ATP = L-seryl-tRNA(Ser) + AMP + diphosphate + H(+) [RHEA:12292]
  tRNA(Sec) + L-serine + ATP = L-seryl-tRNA(Sec) + AMP + diphosphate + H(+) [RHEA:42580]
